KBase model GCF_000828895.1: Glycerophospholipid metabolism
Organism: Serpentinimonas raichei
62 reactions and 12 genes.
The model file names no subsystems; reactions are grouped by the subsystem or pathway that their identifiers have in BiGG, VMH, KEGG or MetaCyc, so a group may be only a fragment of its pathway.

1. diacylglycerol kinase (n-C14:1) (rxn08296_c0), EC 2.7.1.107
   ATP + 1,2-Diacyl-sn-glycerol ditetradec-7-enoyl <=> ADP + 1,2-ditetradec-7-enoyl-sn-glycerol 3-phosphate  (cytosol)
   Genes: SRAA_RS07920

2. CDP-diacylglycerol synthetase (n-C14:1) (rxn08308_c0), EC 2.7.7.41
   CTP + 1,2-ditetradec-7-enoyl-sn-glycerol 3-phosphate <=> PPi + H+ + CDP-1,2-ditetradec-7-enoylglycerol  (cytosol)
   Genes: SRAA_RS03570

3. Phosphatidylglycerol synthase (n-C14:1) (rxn09110_c0), EC 2.7.8.5
   Glycerol-3-phosphate + CDP-1,2-ditetradec-7-enoylglycerol <=> CMP + Phosphatidylglycerophosphate ditetradec-7-enoyl  (cytosol)
   Genes: SRAA_RS05005

4. phosphatidylglycerol phosphate phosphatase (n-C14:1) (rxn09103_c0), EC 3.1.3.27
   H2O + Phosphatidylglycerophosphate ditetradec-7-enoyl => Phosphate + H+ + Phosphatidylglycerol ditetradec-7-enoyl  (cytosol)
   Genes: SRAA_RS10350

5. Phosphatidylserine syntase (n-C14:1) (rxn09207_c0), EC 2.7.8.8
   L-Serine + CDP-1,2-ditetradec-7-enoylglycerol => CMP + 2 H+ + phosphatidylserine ditetradec-7-enoyl  (cytosol)
   Genes: SRAA_RS02575

6. Phosphatidylserine decarboxylase (n-C14:1) (rxn09199_c0), EC 4.1.1.65
   2 H+ + phosphatidylserine ditetradec-7-enoyl <=> CO2 + phosphatidylethanolamine ditetradec-7-enoyl  (cytosol)
   Genes: SRAA_RS00765

7. Glycerophosphodiester phosphodiesterase (Glycerophosphoglycerol) (rxn08669_c0), EC 3.1.4.46
   H2O + Glycerophosphoglycerol => H+ + Glycerol-3-phosphate + Glycerol  (cytosol)
   Genes: SRAA_RS01215

8. sn-Glycerol-3-phosphate:NADP+ 2-oxidoreductase (rxn00612_c0), EC 1.1.1.94
   NADP + Glycerol-3-phosphate <=> NADPH + H+ + Glycerone-phosphate  (cytosol)
   Genes: SRAA_RS04210
   KEGG R00844

9. sn-Glycerol-3-phosphate:NAD+ 2-oxidoreductase (rxn00611_c0), EC 1.1.1.8, 1.1.1.94
   NAD + Glycerol-3-phosphate <=> NADH + H+ + Glycerone-phosphate  (cytosol)
   Genes: SRAA_RS04210
   KEGG R00842

10. sn-Glycerol-3-phosphate:(acceptor) 2-oxidoreductase (rxn00616_c0), EC 1.1.5.3, 1.1.99.5
   FAD + H+ + Glycerol-3-phosphate <=> Glycerone-phosphate + FADH2  (cytosol)
   Genes: SRAA_RS03470
   KEGG R00848

11. glycerol-3-phosphate acyltransferase (C18:0) (rxn08551_c0), EC 2.3.1.15
   H+ + Glycerol-3-phosphate + Octadecanoyl-ACP => ACP + 1-octadecanoyl-sn-glycerol 3-phosphate  (cytosol)
   Genes: SRAA_RS07480 and SRAA_RS08625

12. 1-octadecanoyl-sn-glycerol 3-phosphate O-acyltransferase (n-C18:0) (rxn08088_c0), EC 2.3.1.51
   2 H+ + Octadecanoyl-ACP + 1-octadecanoyl-sn-glycerol 3-phosphate => ACP + 1,2-dioctadecanoyl-sn-glycerol 3-phosphate  (cytosol)
   Genes: SRAA_RS08300

13. CDP-diacylglycerol synthetase (n-C18:0) (rxn08311_c0), EC 2.7.7.41
   CTP + 1,2-dioctadecanoyl-sn-glycerol 3-phosphate <=> PPi + H+ + CDP-1,2-dioctadecanoylglycerol  (cytosol)
   Genes: SRAA_RS03570

14. Phosphatidylserine syntase (n-C18:0) (rxn09210_c0), EC 2.7.8.8
   L-Serine + CDP-1,2-dioctadecanoylglycerol => CMP + 2 H+ + phosphatidylserine dioctadecanoyl  (cytosol)
   Genes: SRAA_RS02575

15. Phosphatidylserine decarboxylase (n-C18:0) (rxn09202_c0), EC 4.1.1.65
   2 H+ + phosphatidylserine dioctadecanoyl <=> CO2 + phosphatidylethanolamine dioctadecanoyl  (cytosol)
   Genes: SRAA_RS00765

16. Phosphatidylglycerol synthase (n-C18:0) (rxn09113_c0), EC 2.7.8.5
   Glycerol-3-phosphate + CDP-1,2-dioctadecanoylglycerol <=> CMP + Phosphatidylglycerophosphate dioctadecanoyl  (cytosol)
   Genes: SRAA_RS05005

17. phosphatidylglycerol phosphate phosphatase (n-C18:0) (rxn09106_c0), EC 3.1.3.27
   H2O + Phosphatidylglycerophosphate dioctadecanoyl => Phosphate + H+ + Phosphatidylglycerol dioctadecanoyl  (cytosol)
   Genes: SRAA_RS10350

18. diacylglycerol kinase (n-C18:0) (rxn08299_c0), EC 2.7.1.107
   ATP + 1,2-Diacyl-sn-glycerol dioctadecanoyl <=> ADP + 1,2-dioctadecanoyl-sn-glycerol 3-phosphate  (cytosol)
   Genes: SRAA_RS07920

19. Phosphatidylglycerol synthase (n-C16:0) (rxn09111_c0), EC 2.7.8.5
   Glycerol-3-phosphate + CDP-1,2-dihexadecanoylglycerol <=> CMP + Phosphatidylglycerophosphate dihexadecanoyl  (cytosol)
   Genes: SRAA_RS05005

20. phosphatidylglycerol phosphate phosphatase (n-C16:0) (rxn09104_c0), EC 3.1.3.27
   H2O + Phosphatidylglycerophosphate dihexadecanoyl => Phosphate + H+ + Phosphatidylglycerol dihexadecanoyl  (cytosol)
   Genes: SRAA_RS10350

21. Phosphatidylglycerol synthase (n-C18:1) (rxn09114_c0), EC 2.7.8.5
   Glycerol-3-phosphate + CDP-1,2-dioctadec-11-enoylglycerol <=> CMP + Phosphatidylglycerophosphate dioctadec-11-enoyl  (cytosol)
   Genes: SRAA_RS05005

22. phosphatidylglycerol phosphate phosphatase (n-C18:1) (rxn09107_c0), EC 3.1.3.27
   H2O + Phosphatidylglycerophosphate dioctadec-11-enoyl => Phosphate + H+ + Phosphatidylglycerol dioctadec-11-enoyl  (cytosol)
   Genes: SRAA_RS10350

23. glycerol-3-phosphate acyltransferase (C12:0) (rxn08546_c0), EC 2.3.1.15
   Glycerol-3-phosphate + Dodecanoyl-ACP => ACP + 1-dodecanoyl-sn-glycerol 3-phosphate  (cytosol)
   Genes: SRAA_RS07480 and SRAA_RS08625

24. 1-tetradecanoyl-sn-glycerol 3-phosphate O-acyltransferase (n-C12:0) (rxn08083_c0), EC 2.3.1.51
   H+ + Dodecanoyl-ACP + 1-dodecanoyl-sn-glycerol 3-phosphate => ACP + 1,2-didodecanoyl-sn-glycerol 3-phosphate  (cytosol)
   Genes: SRAA_RS08300

25. CDP-diacylglycerol synthetase (n-C12:0) (rxn08306_c0), EC 2.7.7.41
   CTP + 1,2-didodecanoyl-sn-glycerol 3-phosphate <=> PPi + H+ + CDP-1,2-didodecanoylglycerol  (cytosol)
   Genes: SRAA_RS03570

26. Phosphatidylserine syntase (n-C12:0) (rxn09205_c0), EC 2.7.8.8
   L-Serine + CDP-1,2-didodecanoylglycerol => CMP + 2 H+ + phosphatidylserine didodecanoyl  (cytosol)
   Genes: SRAA_RS02575

27. Phosphatidylserine decarboxylase (n-C12:0) (rxn09197_c0), EC 4.1.1.65
   2 H+ + phosphatidylserine didodecanoyl <=> CO2 + phosphatidylethanolamine didodecanoyl  (cytosol)
   Genes: SRAA_RS00765

28. Phosphatidylglycerol synthase (n-C12:0) (rxn09108_c0), EC 2.7.8.5
   Glycerol-3-phosphate + CDP-1,2-didodecanoylglycerol <=> CMP + Phosphatidylglycerophosphate didodecanoyl  (cytosol)
   Genes: SRAA_RS05005

29. phosphatidylglycerol phosphate phosphatase (n-C14:0) (rxn09101_c0), EC 3.1.3.27
   H2O + Phosphatidylglycerophosphate didodecanoyl => Phosphate + H+ + Phosphatidylglycerol didodecanoyl  (cytosol)
   Genes: SRAA_RS10350

30. diacylglycerol kinase (n-C12:0) (rxn08294_c0), EC 2.7.1.107
   ATP + 1,2-Diacyl-sn-glycerol didodecanoyl <=> ADP + 1,2-didodecanoyl-sn-glycerol 3-phosphate  (cytosol)
   Genes: SRAA_RS07920

31. glycerol-3-phosphate acyltransferase (C14:0) (rxn08547_c0), EC 2.3.1.15
   Glycerol-3-phosphate + Myristoyl-ACP => ACP + 1-tetradecanoyl-sn-glycerol 3-phosphate  (cytosol)
   Genes: SRAA_RS07480 and SRAA_RS08625

32. 1-tetradecanoyl-sn-glycerol 3-phosphate O-acyltransferase (n-C14:0) (rxn08084_c0), EC 2.3.1.51
   H+ + Myristoyl-ACP + 1-tetradecanoyl-sn-glycerol 3-phosphate => ACP + 1,2-ditetradecanoyl-sn-glycerol 3-phosphate  (cytosol)
   Genes: SRAA_RS08300

33. CDP-diacylglycerol synthetase (n-C14:0) (rxn08307_c0), EC 2.7.7.41
   CTP + 1,2-ditetradecanoyl-sn-glycerol 3-phosphate <=> PPi + H+ + CDP-1,2-ditetradecanoylglycerol  (cytosol)
   Genes: SRAA_RS03570

34. Phosphatidylserine syntase (n-C14:0) (rxn09206_c0), EC 2.7.8.8
   L-Serine + CDP-1,2-ditetradecanoylglycerol => CMP + 2 H+ + phosphatidylserine ditetradecanoyl  (cytosol)
   Genes: SRAA_RS02575

35. Phosphatidylserine decarboxylase (n-C14:0) (rxn09198_c0), EC 4.1.1.65
   2 H+ + phosphatidylserine ditetradecanoyl <=> CO2 + phosphatidylethanolamine ditetradecanoyl  (cytosol)
   Genes: SRAA_RS00765

36. Phosphatidylglycerol synthase (n-C14:0) (rxn09109_c0), EC 2.7.8.5
   Glycerol-3-phosphate + CDP-1,2-ditetradecanoylglycerol <=> CMP + Phosphatidylglycerophosphate ditetradecanoyl  (cytosol)
   Genes: SRAA_RS05005

37. phosphatidylglycerol phosphate phosphatase (n-C14:0) (rxn09102_c0), EC 3.1.3.27
   H2O + Phosphatidylglycerophosphate ditetradecanoyl => Phosphate + H+ + Phosphatidylglycerol ditetradecanoyl  (cytosol)
   Genes: SRAA_RS10350

38. diacylglycerol kinase (n-C14:0) (rxn08295_c0), EC 2.7.1.107
   ATP + 1,2-Diacyl-sn-glycerol ditetradecanoyl <=> ADP + 1,2-ditetradecanoyl-sn-glycerol 3-phosphate  (cytosol)
   Genes: SRAA_RS07920

39. glycerol-3-phosphate acyltransferase (C18:1) (rxn08552_c0), EC 2.3.1.15
   2 H+ + Glycerol-3-phosphate + Octadecenoyl-ACP => ACP + 1-octadec-11-enoyl-sn-glycerol 3-phosphate  (cytosol)
   Genes: SRAA_RS07480 and SRAA_RS08625

40. 1-octadec-7-enoyl-sn-glycerol 3-phosphate O-acyltransferase (n-C18:1) (rxn08089_c0), EC 2.3.1.51
   H+ + Octadecenoyl-ACP + 1-octadec-11-enoyl-sn-glycerol 3-phosphate => ACP + 1,2-dioctadec-11-enoyl-sn-glycerol 3-phosphate  (cytosol)
   Genes: SRAA_RS08300

41. diacylglycerol kinase (n-C18:1) (rxn08300_c0), EC 2.7.1.107
   ATP + 1,2-Diacyl-sn-glycerol dioctadec-11-enoyl <=> ADP + 1,2-dioctadec-11-enoyl-sn-glycerol 3-phosphate  (cytosol)
   Genes: SRAA_RS07920

42. CDP-diacylglycerol synthetase (n-C18:1) (rxn08312_c0), EC 2.7.7.41
   CTP + 1,2-dioctadec-11-enoyl-sn-glycerol 3-phosphate <=> PPi + H+ + CDP-1,2-dioctadec-11-enoylglycerol  (cytosol)
   Genes: SRAA_RS03570

43. Phosphatidylserine syntase (n-C18:1) (rxn09211_c0), EC 2.7.8.8
   L-Serine + CDP-1,2-dioctadec-11-enoylglycerol => CMP + 2 H+ + phosphatidylserine dioctadec-11-enoyl  (cytosol)
   Genes: SRAA_RS02575

44. Phosphatidylserine decarboxylase (n-C18:1) (rxn09203_c0), EC 4.1.1.65
   2 H+ + phosphatidylserine dioctadec-11-enoyl <=> CO2 + phosphatidylethanolamine dioctadec-11-enoyl  (cytosol)
   Genes: SRAA_RS00765

45. glycerol-3-phosphate acyltransferase (C14:1) (rxn08548_c0), EC 2.3.1.15
   2 H+ + Glycerol-3-phosphate + Tetradecenoyl-ACP => ACP + 1-tetradec-7-enoyl-sn-glycerol 3-phosphate  (cytosol)
   Genes: SRAA_RS07480 and SRAA_RS08625

46. 1-tetradec-7-enoyl-sn-glycerol 3-phosphate O-acyltransferase (n-C14:1) (rxn08085_c0), EC 2.3.1.51
   H+ + Tetradecenoyl-ACP + 1-tetradec-7-enoyl-sn-glycerol 3-phosphate => ACP + 1,2-ditetradec-7-enoyl-sn-glycerol 3-phosphate  (cytosol)
   Genes: SRAA_RS08300

47. glycerol-3-phosphate acyltransferase (C16:1) (rxn08550_c0), EC 2.3.1.15
   2 H+ + Glycerol-3-phosphate + Hexadecenoyl-ACP => ACP + 1-hexadec-9-enoyl-sn-glycerol 3-phosphate  (cytosol)
   Genes: SRAA_RS07480 and SRAA_RS08625

48. 1-hexadec-7-enoyl-sn-glycerol 3-phosphate O-acyltransferase (n-C16:1) (rxn08087_c0), EC 2.3.1.51
   H+ + Hexadecenoyl-ACP + 1-hexadec-9-enoyl-sn-glycerol 3-phosphate => ACP + 1,2-dihexadec-9-enoyl-sn-glycerol 3-phosphate  (cytosol)
   Genes: SRAA_RS08300

49. CDP-diacylglycerol synthetase (n-C16:1) (rxn08310_c0), EC 2.7.7.41
   CTP + 1,2-dihexadec-9-enoyl-sn-glycerol 3-phosphate <=> PPi + H+ + CDP-1,2-dihexadec-9-enoylglycerol  (cytosol)
   Genes: SRAA_RS03570

50. Phosphatidylserine syntase (n-C16:1) (rxn09209_c0), EC 2.7.8.8
   L-Serine + CDP-1,2-dihexadec-9-enoylglycerol => CMP + 2 H+ + phosphatidylserine dihexadec-9-enoyl  (cytosol)
   Genes: SRAA_RS02575

51. Phosphatidylserine decarboxylase (n-C16:1) (rxn09201_c0), EC 4.1.1.65
   2 H+ + phosphatidylserine dihexadec-9-enoyl <=> CO2 + phosphatidylethanolamine dihexadec-9enoyl  (cytosol)
   Genes: SRAA_RS00765

52. Phosphatidylglycerol synthase (n-C16:1) (rxn09112_c0), EC 2.7.8.5
   Glycerol-3-phosphate + CDP-1,2-dihexadec-9-enoylglycerol <=> CMP + Phosphatidylglycerophosphate dihexadec-9-enoyl  (cytosol)
   Genes: SRAA_RS05005

53. phosphatidylglycerol phosphate phosphatase (n-C16:1) (rxn09105_c0), EC 3.1.3.27
   H2O + Phosphatidylglycerophosphate dihexadec-9-enoyl => Phosphate + H+ + Phosphatidylglycerol dihexadec-9-enoyl  (cytosol)
   Genes: SRAA_RS10350

54. diacylglycerol kinase (n-C16:1) (rxn08298_c0), EC 2.7.1.107
   ATP + 1,2-Diacyl-sn-glycerol dihexadec-9-enoyl <=> ADP + 1,2-dihexadec-9-enoyl-sn-glycerol 3-phosphate  (cytosol)
   Genes: SRAA_RS07920

55. glycerol-3-phosphate acyltransferase (C16:0) (rxn08549_c0), EC 2.3.1.15
   2 H+ + Glycerol-3-phosphate + Palmitoyl-ACP => ACP + 1-hexadecanoyl-sn-glycerol 3-phosphate  (cytosol)
   Genes: SRAA_RS07480 and SRAA_RS08625

56. 1-hexadecanoyl-sn-glycerol 3-phosphate O-acyltransferase (n-C16:0) (rxn08086_c0), EC 2.3.1.51
   H+ + Palmitoyl-ACP + 1-hexadecanoyl-sn-glycerol 3-phosphate => ACP + 1,2-dihexadecanoyl-sn-glycerol 3-phosphate  (cytosol)
   Genes: SRAA_RS08300

57. diacylglycerol kinase (n-C16:0) (rxn08297_c0), EC 2.7.1.107
   ATP + 1,2-Diacyl-sn-glycerol dihexadecanoyl <=> ADP + 1,2-dihexadecanoyl-sn-glycerol 3-phosphate  (cytosol)
   Genes: SRAA_RS07920

58. CDP-diacylglycerol synthetase (n-C16:0) (rxn08309_c0), EC 2.7.7.41
   CTP + 1,2-dihexadecanoyl-sn-glycerol 3-phosphate <=> PPi + H+ + CDP-1,2-dihexadecanoylglycerol  (cytosol)
   Genes: SRAA_RS03570

59. Phosphatidylserine syntase (n-C16:0) (rxn09208_c0), EC 2.7.8.8
   L-Serine + CDP-1,2-dihexadecanoylglycerol => CMP + 2 H+ + phosphatidylserine dihexadecanoyl  (cytosol)
   Genes: SRAA_RS02575

60. Phosphatidylserine decarboxylase (n-C16:0) (rxn09200_c0), EC 4.1.1.65
   2 H+ + phosphatidylserine dihexadecanoyl <=> CO2 + phosphatidylethanolamine dihexadecanoyl  (cytosol)
   Genes: SRAA_RS00765

61. sn-Glycero-3-phosphocholine glycerophosphohydrolase (rxn00758_c0), EC 3.1.4.2, 3.1.4.46
   H2O + Glycerophosphocholine => H+ + Glycerol-3-phosphate + Choline  (cytosol)
   Genes: SRAA_RS01215
   KEGG R01030

62. sn-Glycero-3-phosphoethanolamine glycerophosphohydrolase (rxn01073_c0), EC 3.1.4.2, 3.1.4.46
   H2O + Glycerophosphoethanolamine => H+ + Glycerol-3-phosphate + Aminoethanol  (cytosol)
   Genes: SRAA_RS01215
   KEGG R01470